L-methionine salvage cycle I (bacteria and plants)

Organism: Rosa multiflora
Source: RmultifloraCyc enzyme list, placed on PMN pathways by enzyme name (computationally predicted pathway/genome database)

Identifier: PWY-7528
Synonyms: 5'-methylthioadenosine cycle; MTA cycle; Yang cycle
Pathway class: L-methionine Salvage
Sub-pathways: S-methyl-5'-thioadenosine degradation I; spermidine biosynthesis I; S-adenosyl-L-methionine biosynthesis
Evidence in the reference record: computational

Summary (from the reference record of this pathway):
The biosynthesis of several important metabolites involves the consumption of L-methionine through the utilization of S-adenosyl-L-methionine (SAM), in a reaction that releases S-methyl-5'-thioadenosine (MTA). These metabilites include polyamines (see spermine biosynthesis, spermidine biosynthesis I and aminopropylcadaverine biosynthesis), ethene (see ethylene biosynthesis I (plants)), and bacterial auto-inducers (see autoinducer AI-1 biosynthesis). S-methyl-5'-thioadenosine is a strong inhibitor of polyamine biosynthesis and transmethylation reactions, and its concentration is tightly regulated through the methionine salvage cycle, where MTA is recycled through a series of reactions back to L-methionine. The methionine salvage pathway, also called the Yang cycle, is present with some variations in all types of organisms [PMID 19946895] (Escherichia coli is a notorious exception). It has been partially characterized from a number of organisms, including bacteria [PMID 8227039, 7852397, 8694776, 9880484, 11371200], plants, yeast [PMID 3906034], protozoal parasites [PMID 8585735, 11443076] and rat [PMID 7007366, 7068632, 7852397]. The pathway was best studied in the Gram-negative bacterium Klebsiella pneumoniae. While most of the pathway is conserved among all organisms, several variants exist that differ in the initial steps of the pathway, between S-methyl-5'-thioadenosine (MTA) and 5-(methylthio)ribulose 1-phosphate (MTRP). These variants, describing bacteria and plants, higher eukaryotes, and protozoa, are described by several pathways under S-methyl-5'-thioadenosine Degradation. This metabolic differences in the early steps of the methionine salvage pathway are being exploited for developing new drugs targeted against pathogenic microorganisms [PMID 2854458, 2153115, 1929327]. Several variants of the methionine salvage cycle are available in MetaCyc. The pathway shown here operates in bacteria and plants and includes polyamine biosynthesis. About This Pathway The pathway shown here depicts the formation of MTA by the production of the polyamine spermidine, although MTA is also formed during the biosynthesis of other polyamines. Unlike in higher eukaryotes, where the recycling of MTA to methionine starts with phosphorolytic cleavage by EC 2.4.2.28, S-methyl-5′-thioadenosine phosphorylase to yield S-(methyl-5-thio-α-D-ribose 1-phosphate, in most bacteria and plants this conversion is achieved by the action of two enzymes - EC 3.2.2.16, methylthioadenosine nucleosidase and EC 2.7.1.100, S-methyl-5-thioribose kinase, via the intermediate S-methyl-5-thio-D-ribose [PMID 8694776, 10574451] (see S-methyl-5'-thioadenosine degradation I). Once S-(methyl-5-thio-α-D-ribose 1-phosphate is formed, it is recycled back to L-methionine in 6 steps, comprising an isomerase, a dehydratase, an enolase, a phosphatase, an oxygenase, and a transaminase. The last enzyme, a glutamine-dependent transaminase, produces the byproduct 2-oxoglutaramate, which is believed to be toxic. Thus an additional enzyme, an ω-amidase that converts the latter to 2-oxoglutarate, is also considered a part of the pathway [PMID 24837359]. A few notes of interest about the enzymes of this pathway At least in some strains, such as Bacillus subtilis, EC 5.3.2.5, 2,3-diketo-5-methylthiopentyl-1-phosphate enolase, is a one of the few members of the RubisCO protein family [PMID 17352497]. The reaction catalyzed by EC 1.13.11.54, acireductone dioxygenase [iron(II)-requiring], can occur non-enzymatically in the presence of air. It is yet unknown whether the non-enzymatic reaction occurs in vivo [PMID 7852397]. If the enzyme that usually catalyzes this reaction binds a Ni2+ instead of Fe2+, it catalyzes a different reaction (EC 1.13.11.53, acireductone dioxygenase (Ni2+-requiring)), forming a shunt of the methionine salvage pathway (see 3-methylthiopropanoate biosynthesis) [PMID 7852397, 9880484, 11371200]. While the purpose of this shunt is yet unknown, it has been suggested that it may provide a mechanism for regulating L-methionine levels in vivo [PMID 11371200]. In some organisms, such as Klebsiella oxytoca, the reactions catalyzed by EC 5.3.2.5, 2,3-diketo-5-methylthiopentyl-1-phosphate enolase (MtnW) and EC 3.1.3.87, 2-hydroxy-3-keto-5-methylthiopentenyl-1-phosphate phosphatase (MtnX) are catalyzed by a single enzyme, EC 3.1.3.77, acireductone synthase (MtnC).

Reactions in order:
[S-adenosyl-L-methionine biosynthesis]
1. ATP + L-methionine + H2O => S-adenosyl-L-methionine + phosphate + diphosphate (EC 2.5.1.6; S-ADENMETSYN-RXN)
   enzyme: methionine adenosyltransferase, encoded by RMU_SC0020134.1_G000003, RMU_SC0007338.1_G000005, RMU_SC0007661.1_G000004, RMU_SC0002383.1_G000009, RMU_SC0009883.1_G000007, RMU_CO8429737.1_G000001
[spermidine biosynthesis I]
2. S-adenosyl-L-methionine + H+ => S-adenosyl 3-(methylsulfanyl)propylamine + CO2 (EC 4.1.1.50; SAMDECARB-RXN)
   enzyme: S-adenosylmethionine decarboxylase, encoded by RMU_CO8473325.1_G000001, RMU_SC0001837.1_G000002, RMU_SC0003265.1_G000008, RMU_SSC0000432.1_G000023
3. putrescine + S-adenosyl 3-(methylsulfanyl)propylamine => H+ + spermidine + S-methyl-5'-thioadenosine (EC 2.5.1.16; SPERMIDINESYN-RXN)
   enzyme: spermidine synthase, encoded by RMU_SC0015522.1_G000006, RMU_SC0000082.1_G000085, RMU_SC0015881.1_G000007, RMU_SC0037536.1_G000001, RMU_SC0037537.1_G000001, RMU_SC0002040.1_G000029, RMU_SC0002888.1_G000005, RMU_SC0004494.1_G000004
[S-methyl-5'-thioadenosine degradation I]
4. S-methyl-5'-thioadenosine + H2O => 5-(methylsulfanyl)-D-ribose + adenine (EC 3.2.2.9, 3.2.2.16; METHYLTHIOADENOSINE-NUCLEOSIDASE-RXN)
   enzyme: 5'-methylthioadenosine nucleosidase, encoded by RMU_SC0016035.1_G000004, RMU_SC0018528.1_G000002, RMU_SC0003008.1_G000014, RMU_SSC0000050.1_G000090, RMU_SC0011974.1_G000004, RMU_SSC0000124.1_G000012
5. ATP + 5-(methylsulfanyl)-D-ribose => H+ + ADP + S-methyl-5-thio-α-D-ribose 1-phosphate (EC 2.7.1.100; 5-METHYLTHIORIBOSE-KINASE-RXN)
   enzyme: MTR kinase, encoded by RMU_SC0000016.1_G000011, RMU_SC0000226.1_G000021, RMU_SC0039864.1_G000001, RMU_CO8124058.1_G000001, RMU_SC0003880.1_G000001, RMU_SC0010925.1_G000019

Genes (30): RMU_SC0020134.1_G000003, RMU_SC0007338.1_G000005, RMU_SC0007661.1_G000004, RMU_SC0002383.1_G000009, RMU_SC0009883.1_G000007, RMU_CO8429737.1_G000001, RMU_CO8473325.1_G000001, RMU_SC0001837.1_G000002, RMU_SC0003265.1_G000008, RMU_SSC0000432.1_G000023, RMU_SC0015522.1_G000006, RMU_SC0000082.1_G000085, RMU_SC0015881.1_G000007, RMU_SC0037536.1_G000001, RMU_SC0037537.1_G000001, RMU_SC0002040.1_G000029, RMU_SC0002888.1_G000005, RMU_SC0004494.1_G000004, RMU_SC0016035.1_G000004, RMU_SC0018528.1_G000002, RMU_SC0003008.1_G000014, RMU_SSC0000050.1_G000090, RMU_SC0011974.1_G000004, RMU_SSC0000124.1_G000012, RMU_SC0000016.1_G000011, RMU_SC0000226.1_G000021, RMU_SC0039864.1_G000001, RMU_CO8124058.1_G000001, RMU_SC0003880.1_G000001, RMU_SC0010925.1_G000019
